One subsystem of EMBL GEMs Arcobacter marinus SH 4D Col1, a genome-scale metabolic model of Arcobacter marinus SH 4D Col1: 18 reactions and 15 genes.
The model file names no subsystems; reactions are grouped by the subsystem or pathway that their identifiers have in BiGG, VMH, KEGG or MetaCyc, so a group may be only a fragment of its pathway.

1. Adenylosuccinate synthase, EC 6.3.4.4
   L-Aspartate + GTP + IMP → N6-(1,2-Dicarboxyethyl)-AMP + GDP + 2 H+ + Phosphate  (cytosol)
   Genes: WP_079580265.1

2. Adenylsuccinate lyase, EC 4.3.2.2
   N6-(1,2-Dicarboxyethyl)-AMP ⇌ AMP + Fumarate  (cytosol)
   Genes: WP_079580156.1

3. Adenylosuccinate lyase, EC 4.3.2.2
   (S)-2-[5-Amino-1-(5-phospho-D-ribosyl)imidazole-4-carboxamido]succinate ⇌ 5-Amino-1-(5-Phospho-D-ribosyl)imidazole-4-carboxamide + Fumarate  (cytosol)
   Genes: WP_079580156.1

4. Phosphoribosylaminoimidazolecarboxamide formyltransferase, EC 2.1.2.3
   10-Formyltetrahydrofolate + 5-Amino-1-(5-Phospho-D-ribosyl)imidazole-4-carboxamide ⇌ 5-Formamido-1-(5-phospho-D-ribosyl)imidazole-4-carboxamide + 5,6,7,8-Tetrahydrofolate  (cytosol)
   Genes: WP_079579043.1

5. IMP cyclohydrolase, EC 3.5.4.10
   H2O + IMP ⇌ 5-Formamido-1-(5-phospho-D-ribosyl)imidazole-4-carboxamide  (cytosol)
   Genes: WP_079579043.1

6. Phosphoribosylglycinamide formyltransferase, EC 2.1.2.2
   10-Formyltetrahydrofolate + N1-(5-Phospho-D-ribosyl)glycinamide ⇌ N2-Formyl-N1-(5-phospho-D-ribosyl)glycinamide + H+ + 5,6,7,8-Tetrahydrofolate  (cytosol)
   Genes: WP_079578166.1

7. Phosphoribosylformylglycinamidine synthase, EC 6.3.5.3
   ATP + N2-Formyl-N1-(5-phospho-D-ribosyl)glycinamide + L-Glutamine + H2O → ADP + 2-(Formamido)-N1-(5-phospho-D-ribosyl)acetamidine + L-Glutamate + H+ + Phosphate  (cytosol)
   Genes: WP_079579806.1

8. Phosphoribosylaminoimidazole synthase, EC 6.3.3.1
   ATP + 2-(Formamido)-N1-(5-phospho-D-ribosyl)acetamidine → ADP + 5-amino-1-(5-phospho-D-ribosyl)imidazole + 2 H+ + Phosphate  (cytosol)
   Genes: WP_079580336.1

9. Aspartate carbamoyltransferase, EC 2.1.3.2
   L-Aspartate + Carbamoyl phosphate → N-Carbamoyl-L-aspartate + H+ + Phosphate  (cytosol)
   Genes: WP_079578003.1

10. Dihydroorotase, EC 3.5.2.3
   (S)-Dihydroorotate + H2O ⇌ N-Carbamoyl-L-aspartate + H+  (cytosol)

11. IMP dehydrogenase, EC 1.1.1.205
   H2O + IMP + Nicotinamide adenine dinucleotide → H+ + Nicotinamide adenine dinucleotide - reduced + Xanthosine 5'-phosphate  (cytosol)
   Genes: WP_079577260.1

12. GMP synthase, EC 6.3.5.2
   ATP + L-Glutamine + H2O + Xanthosine 5'-phosphate → AMP + L-Glutamate + GMP + 2 H+ + Diphosphate  (cytosol)
   Genes: WP_079577517.1

13. Orotidine-5'-phosphate decarboxylase, EC 4.1.1.23
   H+ + Orotidine 5'-phosphate → CO2 + UMP  (cytosol)
   Genes: WP_079580238.1

14. Orotate phosphoribosyltransferase, EC 2.4.2.10
   Orotidine 5'-phosphate + Diphosphate ⇌ Orotate + 5-Phospho-alpha-D-ribose 1-diphosphate  (cytosol)
   Genes: WP_079580361.1

15. Glutamine phosphoribosyldiphosphate amidotransferase, EC 2.4.2.14
   L-Glutamine + H2O + 5-Phospho-alpha-D-ribose 1-diphosphate → L-Glutamate + Diphosphate + 5-Phospho-beta-D-ribosylamine  (cytosol)
   Genes: WP_079580054.1

16. Phosphoribosylglycinamide synthase, EC 6.3.4.13
   ATP + Glycine + 5-Phospho-beta-D-ribosylamine ⇌ ADP + N1-(5-Phospho-D-ribosyl)glycinamide + H+ + Phosphate  (cytosol)
   Genes: WP_079577920.1

17. GAR transformylase-T, EC 2.1.2.-
   ATP + Formate + N1-(5-Phospho-D-ribosyl)glycinamide → ADP + N2-Formyl-N1-(5-phospho-D-ribosyl)glycinamide + H+ + Phosphate  (cytosol)
   Genes: WP_079580339.1

18. Phosphoribosylaminoimidazolesuccinocarboxamide synthase, EC 6.3.2.6
   5-amino-1-(5-phospho-D-ribosyl)imidazole-4-carboxylate + L-Aspartate + ATP → (S)-2-[5-Amino-1-(5-phospho-D-ribosyl)imidazole-4-carboxamido]succinate + ADP + H+ + Phosphate  (cytosol)
   Genes: WP_079579794.1

Subsystem: Purine and Pyrimidine Biosynthesis